Organism: Corynebacterium qintianiae. Proteins placed by automatic annotation (unreviewed entries).

Sub-pathway: dimethylallyl diphosphate from (2E)-4-hydroxy-3-methylbutenyl diphosphate
Step 1 of 1: 4-hydroxy-3-methylbut-2-enyl diphosphate reductase (EC 1.17.7.4). Genes: ispH (G7Y29_03740, A0A7T0KNH4)
  isopentenyl diphosphate + 2 oxidized [2Fe-2S]-[ferredoxin] + H2O = (2E)-4-hydroxy-3-methylbut-2-enyl diphosphate + 2 reduced [2Fe-2S]-[ferredoxin] + 2 H(+) [RHEA:24488]
  dimethylallyl diphosphate + 2 oxidized [2Fe-2S]-[ferredoxin] + H2O = (2E)-4-hydroxy-3-methylbut-2-enyl diphosphate + 2 reduced [2Fe-2S]-[ferredoxin] + 2 H(+) [RHEA:24825]

Pathway: dimethylallyl diphosphate biosynthesis (isoprenoid biosynthesis) in Corynebacterium qintianiae.
